Organism: Avicennia marina
Source: MapMan bin assignment (PLAZA 5.0)

TKL kinase superfamily (566):
MSTRG.4256, MSTRG.10195, MSTRG.23617, MSTRG.19081, MSTRG.12718, MSTRG.22672, MSTRG.10995, MSTRG.13225, MSTRG.6825, MSTRG.19168, MSTRG.16810, MSTRG.350, MSTRG.19457, MSTRG.10193, MSTRG.16452, MSTRG.23181, MSTRG.10691, MSTRG.25176, MSTRG.7825, MSTRG.14657, MSTRG.10397, MSTRG.21424, MSTRG.19154, MSTRG.13169, MSTRG.25297,
MSTRG.3516, MSTRG.27618, MSTRG.18063, MSTRG.6467, MSTRG.2408, MSTRG.6868, MSTRG.8841, MSTRG.2957, MSTRG.474, MSTRG.286, MSTRG.941, MSTRG.7962, MSTRG.419, MSTRG.20876, MSTRG.4971, MSTRG.6862, MSTRG.15847, MSTRG.21217, MSTRG.22781, MSTRG.9933, MSTRG.21541, MSTRG.25968, MSTRG.15961, MSTRG.22599, MSTRG.11990,
MSTRG.3542, MSTRG.25304, MSTRG.19219, MSTRG.7914, MSTRG.11616, MSTRG.7650, MSTRG.19071, MSTRG.7322, MSTRG.3225, MSTRG.1495, MSTRG.11694, MSTRG.21260, MSTRG.681, MSTRG.9294, MSTRG.8330, MSTRG.27333, MSTRG.9479, MSTRG.9400, MSTRG.189, MSTRG.7543, MSTRG.803, MSTRG.18206, MSTRG.26482, MSTRG.7416, MSTRG.7273,
MSTRG.27479, MSTRG.8281, MSTRG.2989, MSTRG.14046, MSTRG.13639, MSTRG.6263, MSTRG.26515, MSTRG.9784, MSTRG.21698, MSTRG.5645, MSTRG.17955, MSTRG.19952, MSTRG.3208, MSTRG.23350, MSTRG.16184, MSTRG.345, MSTRG.15946, MSTRG.11840, MSTRG.5509, MSTRG.21947, MSTRG.10472, MSTRG.14832, MSTRG.25313, MSTRG.17635, MSTRG.15097,
MSTRG.23382, MSTRG.159, MSTRG.19310, MSTRG.1113, MSTRG.22582, MSTRG.2572, MSTRG.1534, MSTRG.1681, MSTRG.10714, MSTRG.10621, MSTRG.14659, MSTRG.3513, MSTRG.4764, MSTRG.1103, MSTRG.12898, MSTRG.24926, MSTRG.7706, MSTRG.15947, MSTRG.23383, MSTRG.13550, MSTRG.19713, MSTRG.24030, MSTRG.23715, MSTRG.17284, MSTRG.6227,
MSTRG.10541, MSTRG.1543, MSTRG.3090, MSTRG.3449, MSTRG.2041, MSTRG.2105, MSTRG.2930, MSTRG.24587, MSTRG.19885, MSTRG.18874, MSTRG.18376, MSTRG.9476, MSTRG.15848, MSTRG.18575, MSTRG.23641, MSTRG.13556, MSTRG.8795, MSTRG.13405, MSTRG.5485, MSTRG.14627, MSTRG.13483, MSTRG.9154, MSTRG.2755, MSTRG.3857, MSTRG.1878,
MSTRG.612, MSTRG.13402, MSTRG.1312, MSTRG.24481, MSTRG.1665, MSTRG.2522, MSTRG.8714, MSTRG.17930, MSTRG.15648, MSTRG.25078, MSTRG.7419, MSTRG.19668, MSTRG.26698, MSTRG.14053, MSTRG.12936, MSTRG.11285, MSTRG.23050, MSTRG.24822, MSTRG.19126, MSTRG.14661, MSTRG.28011, MSTRG.1071, MSTRG.16732, MSTRG.10903, MSTRG.14702,
MSTRG.538, MSTRG.10948, MSTRG.20547, MSTRG.24083, MSTRG.3442, MSTRG.12517, MSTRG.363, MSTRG.25279, MSTRG.26310, MSTRG.14165, MSTRG.4744, MSTRG.10469, MSTRG.28186, MSTRG.2333, MSTRG.8685, MSTRG.19402, MSTRG.12227, MSTRG.1825, MSTRG.21110, MSTRG.862, MSTRG.27628, MSTRG.4676, MSTRG.20344, MSTRG.4634, MSTRG.20089,
MSTRG.14714, MSTRG.26347, MSTRG.3405, MSTRG.13766, MSTRG.8888, MSTRG.15307, MSTRG.5165, MSTRG.24426, MSTRG.672, MSTRG.28123, MSTRG.20772, MSTRG.66, MSTRG.5613, MSTRG.12502, MSTRG.18945, MSTRG.14406, MSTRG.19134, MSTRG.6170, MSTRG.28228, MSTRG.20362, MSTRG.19889, MSTRG.17540, MSTRG.13315, MSTRG.22563, MSTRG.25656,
MSTRG.23419, MSTRG.7441, MSTRG.10508, MSTRG.5502, MSTRG.23726, MSTRG.10035, MSTRG.7230, MSTRG.8098, MSTRG.22235, MSTRG.5057, MSTRG.7820, MSTRG.13081, MSTRG.5895, MSTRG.4358, MSTRG.23853, MSTRG.24639, MSTRG.15038, MSTRG.14431, MSTRG.14556, MSTRG.25127, MSTRG.3771, MSTRG.21808, MSTRG.1141, MSTRG.28135, MSTRG.21335,
MSTRG.16377, MSTRG.17957, MSTRG.19645, MSTRG.3311, MSTRG.17289, MSTRG.14143, MSTRG.12510, MSTRG.2996, MSTRG.23162, MSTRG.25454, MSTRG.5257, MSTRG.4223, MSTRG.15810, MSTRG.10238, MSTRG.15127, MSTRG.25428, MSTRG.25005, MSTRG.21106, MSTRG.14488, MSTRG.18030, MSTRG.4049, MSTRG.4596, MSTRG.2081, MSTRG.16187, MSTRG.5399,
MSTRG.11363, MSTRG.5543, MSTRG.17924, MSTRG.3602, MSTRG.27104, MSTRG.7541, MSTRG.20082, MSTRG.23304, MSTRG.15758, MSTRG.12386, MSTRG.11170, MSTRG.8379, MSTRG.19918, MSTRG.11144, MSTRG.19590, MSTRG.15276, MSTRG.10573, MSTRG.18091, MSTRG.27127, MSTRG.25913, MSTRG.195, MSTRG.12433, MSTRG.8280, MSTRG.5409, MSTRG.14561,
MSTRG.15398, MSTRG.3264, MSTRG.10900, MSTRG.22443, MSTRG.27308, MSTRG.2113, MSTRG.19966, MSTRG.5182, MSTRG.11145, MSTRG.7641, MSTRG.23407, MSTRG.22127, MSTRG.5968, MSTRG.25326, MSTRG.23710, MSTRG.23830, MSTRG.7442, MSTRG.5960, MSTRG.13197, MSTRG.1059, MSTRG.26079, MSTRG.5728, MSTRG.3141, MSTRG.11479, MSTRG.27204,
MSTRG.5225, MSTRG.19778, MSTRG.13228, MSTRG.14554, MSTRG.2455, MSTRG.15089, MSTRG.18205, MSTRG.7272, MSTRG.15898, MSTRG.26231, MSTRG.18851, MSTRG.9964, MSTRG.678, MSTRG.26716, MSTRG.13489, MSTRG.24263, MSTRG.10984, MSTRG.14310, MSTRG.8831, MSTRG.6067, MSTRG.16902, MSTRG.11816, MSTRG.10818, MSTRG.9560, MSTRG.9530,
MSTRG.14746, MSTRG.23593, MSTRG.5660, MSTRG.16156, MSTRG.5207, MSTRG.5471, MSTRG.8408, MSTRG.8158, MSTRG.17116, MSTRG.7700, MSTRG.7017, MSTRG.13358, MSTRG.26446, MSTRG.3494, MSTRG.27860, MSTRG.25758, MSTRG.24927, MSTRG.17520, MSTRG.1922, MSTRG.10209, MSTRG.12011, MSTRG.8356, MSTRG.15000, MSTRG.27639, MSTRG.1542,
MSTRG.25593, MSTRG.19229, MSTRG.20934, MSTRG.18486, MSTRG.16805, MSTRG.10197, MSTRG.25514, MSTRG.15883, MSTRG.1724, MSTRG.14376, MSTRG.2358, MSTRG.9363, MSTRG.23394, MSTRG.2601, MSTRG.10256, MSTRG.20836, MSTRG.12717, MSTRG.9161, MSTRG.1409, MSTRG.12762, MSTRG.14191, MSTRG.21168, MSTRG.18364, MSTRG.18617, MSTRG.25426,
MSTRG.24086, MSTRG.2622, MSTRG.21160, MSTRG.19145, MSTRG.25356, MSTRG.22990, MSTRG.15450, MSTRG.13021, MSTRG.14703, MSTRG.24783, MSTRG.8279, MSTRG.16361, MSTRG.21437, MSTRG.26099, MSTRG.15337, MSTRG.14553, MSTRG.2222, MSTRG.20473, MSTRG.17321, MSTRG.3943, MSTRG.15174, MSTRG.22280, MSTRG.3725, MSTRG.10080, MSTRG.2987,
MSTRG.16295, MSTRG.14981, MSTRG.4569, MSTRG.23815, MSTRG.11440, MSTRG.1547, MSTRG.26512, MSTRG.24348, MSTRG.10341, MSTRG.25129, MSTRG.14246, MSTRG.19406, MSTRG.16296, MSTRG.10070, MSTRG.1119, MSTRG.24139, MSTRG.13665, MSTRG.16512, MSTRG.3154, MSTRG.1221, MSTRG.3627, MSTRG.2865, MSTRG.20847, MSTRG.5396, MSTRG.16801,
MSTRG.13919, MSTRG.20183, MSTRG.22179, MSTRG.13430, MSTRG.11238, MSTRG.15062, MSTRG.3448, MSTRG.2630, MSTRG.20007, MSTRG.272, MSTRG.14748, MSTRG.23966, MSTRG.25990, MSTRG.4088, MSTRG.27156, MSTRG.26357, MSTRG.14618, MSTRG.22512, MSTRG.20538, MSTRG.137, MSTRG.21011, MSTRG.22193, MSTRG.24407, MSTRG.12621, MSTRG.7362,
MSTRG.5800, MSTRG.8268, MSTRG.27215, MSTRG.19358, MSTRG.2220, MSTRG.27700, MSTRG.7260, MSTRG.11447, MSTRG.8934, MSTRG.7911, MSTRG.14288, MSTRG.24355, MSTRG.18941, MSTRG.11513, MSTRG.15184, MSTRG.12740, MSTRG.24409, MSTRG.18673, MSTRG.12937, MSTRG.16180, MSTRG.15948, MSTRG.21198, MSTRG.19862, MSTRG.6741, MSTRG.25603,
MSTRG.8840, MSTRG.6765, MSTRG.26120, MSTRG.24043, MSTRG.12840, MSTRG.13298, MSTRG.9814, MSTRG.21992, MSTRG.8806, MSTRG.8254, MSTRG.6630, MSTRG.1276, MSTRG.16305, MSTRG.14631, MSTRG.8385, MSTRG.24498, MSTRG.6133, MSTRG.16450, MSTRG.8031, MSTRG.18572, MSTRG.3321, MSTRG.16451, MSTRG.3287, MSTRG.3496, MSTRG.23804,
MSTRG.21766, MSTRG.11025, MSTRG.26472, MSTRG.9700, MSTRG.26834, MSTRG.21744, MSTRG.5715, MSTRG.10475, MSTRG.7413, MSTRG.17545, MSTRG.8184, MSTRG.19993, MSTRG.18934, MSTRG.12626, MSTRG.10666, MSTRG.23122, MSTRG.26519, MSTRG.22507, MSTRG.10192, MSTRG.25652, MSTRG.8751, MSTRG.20875, MSTRG.8278, MSTRG.26407, MSTRG.20850,
MSTRG.26012, MSTRG.5090, MSTRG.1533, MSTRG.14643, MSTRG.5643, MSTRG.16128, MSTRG.4706, MSTRG.8786, MSTRG.982, MSTRG.27653, MSTRG.12062, MSTRG.26317, MSTRG.3571, MSTRG.21961, MSTRG.22111, MSTRG.23843

Kinase (1):
MSTRG.1950

Kinase (1):
MSTRG.16421

Bifunctional kinase and mRNA endoribonuclease (3):
MSTRG.24917, MSTRG.3635, MSTRG.995

Kinase (4):
MSTRG.17061, MSTRG.26297, MSTRG.4521, MSTRG.9563

Kinase (10):
MSTRG.10827, MSTRG.12385, MSTRG.17684, MSTRG.18258, MSTRG.18412, MSTRG.20442, MSTRG.21532, MSTRG.26105, MSTRG.28028, MSTRG.6455

Kinase (2):
MSTRG.25498, MSTRG.1602

Kinase (1):
MSTRG.1478

Kinase (4):
MSTRG.336 MSTRG.21818 MSTRG.19060 MSTRG.10246

Kinase (1):
MSTRG.26388

Kinase (2):
MSTRG.12600, MSTRG.12601

STE kinase superfamily (56):
MSTRG.10898, MSTRG.11247, MSTRG.11454, MSTRG.11500, MSTRG.11975, MSTRG.12193, MSTRG.12198, MSTRG.1326, MSTRG.13717, MSTRG.14442, MSTRG.14473, MSTRG.1484, MSTRG.14851, MSTRG.15240, MSTRG.15385, MSTRG.15515, MSTRG.17361, MSTRG.18950, MSTRG.19545, MSTRG.2014, MSTRG.20331, MSTRG.2055, MSTRG.21839, MSTRG.21853, MSTRG.22427,
MSTRG.22511, MSTRG.22835, MSTRG.23460, MSTRG.23741, MSTRG.23774, MSTRG.24863, MSTRG.25115, MSTRG.25417, MSTRG.25620, MSTRG.26450, MSTRG.2652, MSTRG.27101, MSTRG.27838, MSTRG.2873, MSTRG.3167, MSTRG.3429, MSTRG.4009, MSTRG.4029, MSTRG.4532, MSTRG.5511, MSTRG.6649, MSTRG.6938, MSTRG.6979, MSTRG.7737, MSTRG.80,
MSTRG.8469, MSTRG.8726, MSTRG.9352, MSTRG.9550, MSTRG.9694, MSTRG.9982

Kinase (2):
MSTRG.20999, MSTRG.18803

Atypical kinase (2):
MSTRG.22059, MSTRG.22390

Atypical kinase (17):
MSTRG.11822, MSTRG.12250, MSTRG.13175, MSTRG.14386, MSTRG.161, MSTRG.1624, MSTRG.18037, MSTRG.18053, MSTRG.23316, MSTRG.25810, MSTRG.3678, MSTRG.369, MSTRG.3805, MSTRG.4588, MSTRG.6634, MSTRG.7278, MSTRG.9828

Bifunctional cGMP-dependent kinase and phosphatase (1):
MSTRG.26370

Tyrosine phosphatase (PTP) superfamily (4):
MSTRG.12362, MSTRG.14862, MSTRG.7188, MSTRG.9356

Serine/threonine phosphatase superfamily (136):
MSTRG.9677, MSTRG.10143, MSTRG.24328, MSTRG.8274, MSTRG.10092, MSTRG.22602, MSTRG.15059, MSTRG.23141, MSTRG.12653, MSTRG.12395, MSTRG.8494, MSTRG.10331, MSTRG.27037, MSTRG.20295, MSTRG.8341, MSTRG.13055, MSTRG.18583, MSTRG.15551, MSTRG.9189, MSTRG.13345, MSTRG.8207, MSTRG.27975, MSTRG.21237, MSTRG.5115, MSTRG.13998,
MSTRG.533, MSTRG.21796, MSTRG.13549, MSTRG.17426, MSTRG.15606, MSTRG.4315, MSTRG.13003, MSTRG.18867, MSTRG.16925, MSTRG.20406, MSTRG.24815, MSTRG.652, MSTRG.11927, MSTRG.17674, MSTRG.10480, MSTRG.10846, MSTRG.17076, MSTRG.7845, MSTRG.8287, MSTRG.27967, MSTRG.21912, MSTRG.19981, MSTRG.17833, MSTRG.24685, MSTRG.6585,
MSTRG.24834, MSTRG.2450, MSTRG.8944, MSTRG.1966, MSTRG.24919, MSTRG.11747, MSTRG.315, MSTRG.11796, MSTRG.4995, MSTRG.9721, MSTRG.25973, MSTRG.20204, MSTRG.27961, MSTRG.6964, MSTRG.25818, MSTRG.3269, MSTRG.5460, MSTRG.16123, MSTRG.13329, MSTRG.28019, MSTRG.1630, MSTRG.13514, MSTRG.24065, MSTRG.1645, MSTRG.5127,
MSTRG.1339, MSTRG.26738, MSTRG.18266, MSTRG.11671, MSTRG.6823, MSTRG.19486, MSTRG.25872, MSTRG.10968, MSTRG.20620, MSTRG.7049, MSTRG.9140, MSTRG.9509, MSTRG.4761, MSTRG.266, MSTRG.27800, MSTRG.822, MSTRG.25863, MSTRG.21719, MSTRG.21749, MSTRG.10261, MSTRG.16586, MSTRG.27394, MSTRG.10998, MSTRG.22091, MSTRG.331,
MSTRG.5538, MSTRG.18071, MSTRG.27631, MSTRG.6087, MSTRG.11190, MSTRG.28105, MSTRG.5124, MSTRG.14072, MSTRG.25829, MSTRG.5667, MSTRG.13956, MSTRG.21529, MSTRG.394, MSTRG.1693, MSTRG.10536, MSTRG.17828, MSTRG.11784, MSTRG.12586, MSTRG.16693, MSTRG.19908, MSTRG.14199, MSTRG.19084, MSTRG.18795, MSTRG.258, MSTRG.8226,
MSTRG.3112, MSTRG.26506, MSTRG.22387, MSTRG.8579, MSTRG.26449, MSTRG.13761, MSTRG.2370, MSTRG.3921, MSTRG.24504, MSTRG.18642, MSTRG.19124

Aspartate phosphatase superfamily (23):
MSTRG.13238, MSTRG.16505, MSTRG.204, MSTRG.6991, MSTRG.5584, MSTRG.6669, MSTRG.27334, MSTRG.16202, MSTRG.3375, MSTRG.15789, MSTRG.510, MSTRG.4486, MSTRG.7456, MSTRG.2992, MSTRG.14757, MSTRG.15444, MSTRG.7306, MSTRG.14683, MSTRG.19018, MSTRG.8001, MSTRG.13303, MSTRG.23878, MSTRG.26284

Dual-specifity phosphatase families (9):
MSTRG.13341 MSTRG.14122 MSTRG.10788 MSTRG.556 MSTRG.10014 MSTRG.19795 MSTRG.11233 MSTRG.7953 MSTRG.22855

CMGC kinase superfamily (94):
MSTRG.23692, MSTRG.28138, MSTRG.25723, MSTRG.6783, MSTRG.21154, MSTRG.13904, MSTRG.12838, MSTRG.20852, MSTRG.9283, MSTRG.23481, MSTRG.17119, MSTRG.15085, MSTRG.15464, MSTRG.7984, MSTRG.11684, MSTRG.15361, MSTRG.22886, MSTRG.1585, MSTRG.23194, MSTRG.24278, MSTRG.1773, MSTRG.24759, MSTRG.11364, MSTRG.12828, MSTRG.21814,
MSTRG.3983, MSTRG.5486, MSTRG.3952, MSTRG.2166, MSTRG.22994, MSTRG.9706, MSTRG.12908, MSTRG.15603, MSTRG.22312, MSTRG.8332, MSTRG.11685, MSTRG.11536, MSTRG.14031, MSTRG.21159, MSTRG.17913, MSTRG.18922, MSTRG.20669, MSTRG.15233, MSTRG.1482, MSTRG.25412, MSTRG.23346, MSTRG.17291, MSTRG.18826, MSTRG.3465, MSTRG.27873,
MSTRG.10055, MSTRG.3953, MSTRG.21075, MSTRG.28207, MSTRG.18073, MSTRG.22426, MSTRG.3159, MSTRG.24777, MSTRG.14292, MSTRG.21718, MSTRG.4567, MSTRG.12418, MSTRG.27867, MSTRG.9695, MSTRG.11960, MSTRG.8957, MSTRG.11887, MSTRG.6695, MSTRG.825, MSTRG.8567, MSTRG.5203, MSTRG.25044, MSTRG.3027, MSTRG.18628, MSTRG.9344,
MSTRG.28230, MSTRG.5159, MSTRG.6012, MSTRG.7620, MSTRG.23684, MSTRG.11720, MSTRG.24901, MSTRG.521, MSTRG.15519, MSTRG.6797, MSTRG.4346, MSTRG.13320, MSTRG.6746, MSTRG.17240, MSTRG.7687, MSTRG.7676, MSTRG.14257, MSTRG.20804, MSTRG.4945

CK kinase superfamily (17):
MSTRG.24672, MSTRG.22569, MSTRG.11690, MSTRG.21480, MSTRG.4777, MSTRG.1662, MSTRG.19936, MSTRG.14026, MSTRG.11031, MSTRG.26439, MSTRG.12527, MSTRG.19567, MSTRG.4143, MSTRG.10547, MSTRG.17500, MSTRG.9504, MSTRG.18331

CAMK kinase superfamily (100):
MSTRG.10671 MSTRG.10787 MSTRG.11178 MSTRG.11280 MSTRG.12025 MSTRG.12432 MSTRG.12441 MSTRG.12466 MSTRG.12700 MSTRG.12702 MSTRG.13142 MSTRG.13227 MSTRG.13404 MSTRG.14738 MSTRG.15147 MSTRG.15396 MSTRG.15399 MSTRG.15467 MSTRG.15986 MSTRG.16051 MSTRG.16157 MSTRG.16262 MSTRG.16607 MSTRG.17377 MSTRG.17636
MSTRG.17642 MSTRG.17813 MSTRG.17907 MSTRG.17908 MSTRG.181 MSTRG.1833 MSTRG.18473 MSTRG.18681 MSTRG.19008 MSTRG.19328 MSTRG.19793 MSTRG.19871 MSTRG.20133 MSTRG.20309 MSTRG.20427 MSTRG.21101 MSTRG.21130 MSTRG.21329 MSTRG.21334 MSTRG.21372 MSTRG.21804 MSTRG.21997 MSTRG.22451 MSTRG.22797 MSTRG.22820
MSTRG.22999 MSTRG.23060 MSTRG.23238 MSTRG.23360 MSTRG.23409 MSTRG.2356 MSTRG.23770 MSTRG.23779 MSTRG.24420 MSTRG.24681 MSTRG.2477 MSTRG.24787 MSTRG.24839 MSTRG.25274 MSTRG.25642 MSTRG.2580 MSTRG.26117 MSTRG.26285 MSTRG.26419 MSTRG.26584 MSTRG.2715 MSTRG.27612 MSTRG.2764 MSTRG.27809 MSTRG.27848
MSTRG.2898 MSTRG.2906 MSTRG.318 MSTRG.3338 MSTRG.3413 MSTRG.36 MSTRG.3760 MSTRG.3932 MSTRG.4081 MSTRG.4401 MSTRG.5515 MSTRG.5569 MSTRG.6304 MSTRG.6437 MSTRG.6920 MSTRG.7133 MSTRG.7215 MSTRG.7418 MSTRG.7508 MSTRG.8224 MSTRG.8539 MSTRG.8772 MSTRG.8900 MSTRG.9021 MSTRG.9936

AGC kinase superfamily (38):
MSTRG.10359 MSTRG.12528 MSTRG.12623 MSTRG.12853 MSTRG.1287 MSTRG.14076 MSTRG.14496 MSTRG.14588 MSTRG.158 MSTRG.15801 MSTRG.16058 MSTRG.17126 MSTRG.17717 MSTRG.17718 MSTRG.18330 MSTRG.18410 MSTRG.18816 MSTRG.19242 MSTRG.20691 MSTRG.20990 MSTRG.21399 MSTRG.21482 MSTRG.23081 MSTRG.25090 MSTRG.27513
MSTRG.28029 MSTRG.28151 MSTRG.3143 MSTRG.3211 MSTRG.4142 MSTRG.4633 MSTRG.4931 MSTRG.7007 MSTRG.7122 MSTRG.8384 MSTRG.9118 MSTRG.9362 MSTRG.9884

Kinase (4):
MSTRG.14038 MSTRG.1669 MSTRG.17210 MSTRG.20764

Kinase (1):
MSTRG.15247

Kinase (1):
MSTRG.18254

MapMan bin: Protein modification > phosphorylation
Identifier: 18.4
Parent bin: Protein modification
Child terms with annotated genes: Protein modification > phosphorylation > TKL protein kinase superfamily (566); Protein modification > phosphorylation > protein kinase (CDC7) (1); Protein modification > phosphorylation > protein kinase (Haspin) (1); Protein modification > phosphorylation > bifunctional protein kinase and mRNA endoribonuclease (IRE) (3); Protein modification > phosphorylation > protein kinase (NAK) (4); Protein modification > phosphorylation > protein kinase (NEK) (10); Protein modification > phosphorylation > protein kinase (SCY1) (2); Protein modification > phosphorylation > protein kinase (TTK) (1); Protein modification > phosphorylation > protein kinase (ULK) (4); Protein modification > phosphorylation > protein kinase (VPS15) (1); Protein modification > phosphorylation > protein kinase (WEE) (2); Protein modification > phosphorylation > STE protein kinase superfamily (56); Protein modification > phosphorylation > protein kinase (TLK) (2); Protein modification > phosphorylation > atypical protein kinase (RIO) (2); Protein modification > phosphorylation > atypical protein kinase (ABC1) (17); Protein modification > phosphorylation > bifunctional cGMP-dependent protein kinase and phosphatase (PKG) (1); Protein modification > phosphorylation > protein tyrosine phosphatase (PTP) superfamily (4); Protein modification > phosphorylation > protein serine/threonine phosphatase superfamily (136); Protein modification > phosphorylation > protein aspartate phosphatase superfamily (23); Protein modification > phosphorylation > protein dual-specifity phosphatase families (9); Protein modification > phosphorylation > CMGC protein kinase superfamily (94); Protein modification > phosphorylation > CK protein kinase superfamily (17); Protein modification > phosphorylation > CAMK protein kinase superfamily (100); Protein modification > phosphorylation > AGC protein kinase superfamily (38); Protein modification > phosphorylation > protein kinase (Aurora) (4); Protein modification > phosphorylation > protein kinase (BUB) (1); Protein modification > phosphorylation > protein kinase (BUD32) (1)
